Organism: Cyanidioschyzon merolae
Source: MapMan bin assignment (Mercator4 X4, Ensembl Plants 39)

Genes assigned to this bin (1):
- CYME_CMB099C (hypothetical protein)

MapMan bin: Solute transport > carrier-mediated transport > MPC pyruvate carrier complex > MPC2 component
Identifier: 24.2.23.2
Parent bin: Solute transport > carrier-mediated transport > MPC pyruvate carrier complex
